Solute transport > carrier-mediated transport
Spirodela polyrhiza, MapMan bin assignment (PLAZA 5.0)

Identifier: 24.2
Parent bin: Solute transport
Child terms with annotated genes: Solute transport > carrier-mediated transport > DMT superfamily (70); Solute transport > carrier-mediated transport > OPT family (10); Solute transport > carrier-mediated transport > ZIP family (12); Solute transport > carrier-mediated transport > VIT family (6); Solute transport > carrier-mediated transport > solute transporter (MTCC) (52); Solute transport > carrier-mediated transport > maltose transporter (MEX) (1); Solute transport > carrier-mediated transport > anion channel / anion:proton antiporter (CLC) (6); Solute transport > carrier-mediated transport > nucleoside transporter (ENT) (2); Solute transport > carrier-mediated transport > phosphate transporter (PHT2) (1); Solute transport > carrier-mediated transport > glycerate:glycolate transporter (PLGG1) (2); Solute transport > carrier-mediated transport > potassium/sodium cation transporter (HKT) (2); Solute transport > carrier-mediated transport > MFS superfamily (125); Solute transport > carrier-mediated transport > manganese/calcium cation transporter (BICAT) (3); Solute transport > carrier-mediated transport > fatty acid transporter (FAX) (2); Solute transport > carrier-mediated transport > MPC pyruvate carrier complex (2); Solute transport > carrier-mediated transport > plastidial nitrite transporter (NITR2) (1); Solute transport > carrier-mediated transport > plastidial iron permease (PIC1) (1); Solute transport > carrier-mediated transport > choline transporter (CHER/CTL1) (1); Solute transport > carrier-mediated transport > APC superfamily (93); Solute transport > carrier-mediated transport > MOP superfamily (29); Solute transport > carrier-mediated transport > BART superfamily (18); Solute transport > carrier-mediated transport > TOC superfamily (15); Solute transport > carrier-mediated transport > IT superfamily (8); Solute transport > carrier-mediated transport > CPA superfamily (19); Solute transport > carrier-mediated transport > CDF superfamily (21)

Solute transport > carrier-mediated transport > DMT superfamily (70):
Spipo27G0011800, Spipo3G0060700, Spipo29G0013800, Spipo2G0041200, Spipo30G0016000, Spipo0G0133900, Spipo1G0043000, Spipo3G0068900, Spipo23G0003700, Spipo5G0009100, Spipo0G0135600, Spipo13G0020600, Spipo6G0040400, Spipo28G0021600, Spipo4G0094600, Spipo3G0055800, Spipo5G0032600, Spipo2G0025700, Spipo13G0001700, Spipo13G0031500, Spipo31G0007400, Spipo28G0026200, Spipo14G0035200, Spipo20G0025300, Spipo1G0107400,
Spipo8G0028500, Spipo7G0067000, Spipo4G0069600, Spipo8G0056400, Spipo28G0017000, Spipo4G0110800, Spipo2G0086100, Spipo9G0044900, Spipo13G0012800, Spipo29G0019500, Spipo22G0033100, Spipo16G0043400, Spipo9G0021300, Spipo4G0103200, Spipo2G0075100, Spipo15G0022600, Spipo3G0070900, Spipo28G0021300, Spipo4G0101100, Spipo20G0012700, Spipo5G0057500, Spipo13G0001800, Spipo7G0041100, Spipo11G0022000, Spipo8G0006500,
Spipo7G0056500, Spipo6G0032200, Spipo9G0021500, Spipo8G0031900, Spipo14G0034000, Spipo17G0019500, Spipo22G0035900, Spipo7G0015700, Spipo28G0021100, Spipo1G0016700, Spipo23G0025800, Spipo21G0007900, Spipo31G0003000, Spipo1G0096400, Spipo14G0024900, Spipo32G0000800, Spipo2G0100400, Spipo7G0042000, Spipo8G0029400, Spipo17G0029900

Solute transport > carrier-mediated transport > OPT family (10):
Spipo13G0024000 Spipo16G0009700 Spipo17G0015100 Spipo17G0015700 Spipo1G0047100 Spipo1G0101800 Spipo1G0101900 Spipo2G0079300 Spipo2G0125200 Spipo9G0015100

Solute transport > carrier-mediated transport > ZIP family (12):
- Spipo0G0042600
- Spipo8G0018100
- Spipo2G0018700
- Spipo0G0040200
- Spipo23G0038600
- Spipo22G0023600
- Spipo5G0044500
- Spipo22G0038300
- Spipo0G0040100
- Spipo5G0044700
- Spipo21G0026400
- Spipo12G0033400

Solute transport > carrier-mediated transport > VIT family (6):
Spipo0G0103400, Spipo0G0180100, Spipo13G0007300, Spipo16G0007000, Spipo21G0041700, Spipo4G0109800

Solute transport > carrier-mediated transport > solute transporter (MTCC) (52):
Spipo0G0096200, Spipo4G0033300, Spipo22G0032600, Spipo11G0053700, Spipo22G0012100, Spipo14G0013700, Spipo7G0067700, Spipo3G0048500, Spipo26G0006800, Spipo27G0020600, Spipo29G0019100, Spipo6G0013400, Spipo26G0012000, Spipo22G0041500, Spipo0G0107900, Spipo16G0026200, Spipo8G0004200, Spipo3G0000800, Spipo5G0034200, Spipo4G0060900, Spipo22G0016400, Spipo23G0037300, Spipo29G0026800, Spipo22G0029100, Spipo23G0005200,
Spipo17G0013400, Spipo2G0051900, Spipo20G0011700, Spipo8G0065400, Spipo7G0049600, Spipo11G0009400, Spipo29G0016300, Spipo14G0021400, Spipo0G0097800, Spipo0G0149400, Spipo23G0001900, Spipo8G0037200, Spipo2G0065600, Spipo28G0003700, Spipo3G0075900, Spipo14G0010600, Spipo22G0016300, Spipo12G0062300, Spipo22G0045000, Spipo29G0027600, Spipo13G0007000, Spipo11G0024000, Spipo21G0015800, Spipo5G0016900, Spipo9G0057100,
Spipo9G0017400, Spipo2G0083300

Solute transport > carrier-mediated transport > maltose transporter (MEX) (1):
Spipo0G0015200

Solute transport > carrier-mediated transport > anion channel / anion:proton antiporter (CLC) (6):
- Spipo12G0024700
- Spipo25G0013200
- Spipo3G0098800
- Spipo5G0034800
- Spipo7G0046500
- Spipo9G0051100

Solute transport > carrier-mediated transport > nucleoside transporter (ENT) (2):
- Spipo0G0104300
- Spipo20G0007700

Solute transport > carrier-mediated transport > phosphate transporter (PHT2) (1):
Spipo13G0035900

Solute transport > carrier-mediated transport > glycerate:glycolate transporter (PLGG1) (2):
Spipo11G0012500, Spipo30G0006000

Solute transport > carrier-mediated transport > potassium/sodium cation transporter (HKT) (2):
- Spipo10G0003000
- Spipo10G0003400

Solute transport > carrier-mediated transport > MFS superfamily (125):
- Spipo6G0053700
- Spipo8G0057400
- Spipo2G0014900
- Spipo10G0046000
- Spipo6G0061100
- Spipo2G0013500
- Spipo5G0013500
- Spipo5G0063000
- Spipo4G0105700
- Spipo15G0031400
- Spipo4G0104200
- Spipo11G0021700
- Spipo2G0073000
- Spipo4G0105200
- Spipo4G0106600
- Spipo17G0047200
- Spipo1G0080900
- Spipo0G0088000
- Spipo31G0007800
- Spipo16G0006600
- Spipo4G0104700
- Spipo7G0052500
- Spipo5G0035300
- Spipo2G0059000
- Spipo0G0188700
- Spipo5G0029200
- Spipo6G0053900
- Spipo10G0000500
- Spipo16G0022700
- Spipo4G0106700
- Spipo16G0012900
- Spipo20G0025400
- Spipo17G0041700
- Spipo11G0001300
- Spipo9G0060700
- Spipo6G0076500
- Spipo11G0060400
- Spipo3G0069600
- Spipo4G0106300
- Spipo0G0005900
- Spipo3G0095000
- Spipo19G0017400
- Spipo22G0027500
- Spipo2G0102000
- Spipo0G0000800
- Spipo22G0039100
- Spipo6G0060600
- Spipo2G0072600
- Spipo12G0038100
- Spipo4G0103800
- Spipo18G0035900
- Spipo4G0106100
- Spipo19G0033900
- Spipo32G0011100
- Spipo22G0028300
- Spipo11G0051900
- Spipo1G0071700
- Spipo7G0010300
- Spipo2G0060300
- Spipo22G0042500
- Spipo6G0053800
- Spipo8G0029500
- Spipo6G0053400
- Spipo1G0022900
- Spipo2G0101900
- Spipo4G0047500
- Spipo16G0016900
- Spipo21G0020300
- Spipo7G0058800
- Spipo12G0048700
- Spipo3G0094500
- Spipo2G0106800
- Spipo0G0000700
- Spipo2G0100500
- Spipo4G0003200
- Spipo29G0014800
- Spipo4G0032800
- Spipo31G0010500
- Spipo1G0085300
- Spipo0G0014400
- Spipo22G0043400
- Spipo6G0054000
- Spipo4G0104300
- Spipo6G0053600
- Spipo6G0053500
- Spipo4G0105000
- Spipo14G0002000
- Spipo14G0009000
- Spipo4G0106400
- Spipo26G0003600
- Spipo18G0038300
- Spipo16G0039800
- Spipo4G0063900
- Spipo7G0042500
- Spipo4G0104900
- Spipo1G0071600
- Spipo3G0101600
- Spipo5G0050700
- Spipo5G0069400
- Spipo3G0088800
- Spipo4G0105800
- Spipo26G0000700
- Spipo16G0028400
- Spipo7G0002800
- Spipo11G0047400
- Spipo5G0070900
- Spipo4G0105100
- Spipo4G0106500
- Spipo4G0105600
- Spipo10G0054200
- Spipo15G0010800
- Spipo4G0106200
- Spipo17G0029700
- Spipo16G0039500
- Spipo4G0104600
- Spipo6G0060500
- Spipo1G0039400
- Spipo28G0009800
- Spipo20G0025500
- Spipo18G0035600
- Spipo0G0188200
- Spipo2G0106300
- Spipo1G0009100
- Spipo22G0043000
- Spipo4G0104400

Solute transport > carrier-mediated transport > manganese/calcium cation transporter (BICAT) (3):
- Spipo16G0051300
- Spipo1G0014200
- Spipo7G0056000

Solute transport > carrier-mediated transport > fatty acid transporter (FAX) (2):
- Spipo0G0037100
- Spipo7G0017500

Solute transport > carrier-mediated transport > MPC pyruvate carrier complex (2):
Spipo12G0002700, Spipo5G0072500

Solute transport > carrier-mediated transport > plastidial nitrite transporter (NITR2) (1):
- Spipo24G0020000

Solute transport > carrier-mediated transport > plastidial iron permease (PIC1) (1):
- Spipo12G0003400

Solute transport > carrier-mediated transport > choline transporter (CHER/CTL1) (1):
- Spipo1G0036800

Solute transport > carrier-mediated transport > APC superfamily (93):
- Spipo0G0001400
- Spipo0G0015500
- Spipo0G0052600
- Spipo0G0074900
- Spipo0G0087400
- Spipo0G0102300
- Spipo0G0104400
- Spipo0G0174800
- Spipo10G0030000
- Spipo10G0040100
- Spipo10G0040200
- Spipo10G0042700
- Spipo10G0048800
- Spipo12G0010100
- Spipo12G0010400
- Spipo12G0011100
- Spipo12G0022500
- Spipo12G0022700
- Spipo13G0001000
- Spipo13G0004600
- Spipo13G0011900
- Spipo13G0040200
- Spipo15G0026400
- Spipo15G0041800
- Spipo15G0042000
- Spipo16G0039000
- Spipo18G0026300
- Spipo18G0028800
- Spipo19G0007100
- Spipo19G0012500
- Spipo19G0015100
- Spipo1G0001100
- Spipo1G0054800
- Spipo1G0065300
- Spipo1G0074800
- Spipo1G0114700
- Spipo20G0001300
- Spipo20G0025100
- Spipo20G0028400
- Spipo20G0028500
- Spipo20G0028600
- Spipo21G0008300
- Spipo21G0013600
- Spipo21G0014000
- Spipo22G0014900
- Spipo22G0027000
- Spipo23G0003300
- Spipo23G0007700
- Spipo23G0007900
- Spipo23G0008100
- Spipo23G0008200
- Spipo23G0008400
- Spipo23G0026400
- Spipo23G0037600
- Spipo24G0002900
- Spipo25G0004700
- Spipo25G0014800
- Spipo26G0014600
- Spipo26G0014700
- Spipo27G0011500
- Spipo27G0018500
- Spipo29G0014900
- Spipo29G0015000
- Spipo2G0009900
- Spipo2G0017000
- Spipo2G0094400
- Spipo2G0097000
- Spipo2G0100000
- Spipo30G0011100
- Spipo31G0013200
- Spipo32G0010500
- Spipo3G0002000
- Spipo3G0039800
- Spipo3G0113300
- Spipo3G0114000
- Spipo4G0046200
- Spipo4G0097700
- Spipo5G0008400
- Spipo5G0024100
- Spipo5G0035400
- Spipo5G0067900
- Spipo6G0012100
- Spipo7G0028500
- Spipo7G0040500
- Spipo7G0053700
- Spipo7G0067300
- Spipo8G0025200
- Spipo9G0010800
- Spipo9G0010900
- Spipo9G0011000
- Spipo9G0028600
- Spipo9G0031700
- Spipo9G0033300

Solute transport > carrier-mediated transport > MOP superfamily (29):
Spipo19G0023900, Spipo3G0016900, Spipo1G0097600, Spipo0G0190000, Spipo14G0039000, Spipo3G0017300, Spipo17G0013300, Spipo28G0008700, Spipo6G0027500, Spipo8G0060200, Spipo3G0017100, Spipo11G0057800, Spipo13G0035000, Spipo17G0027900, Spipo14G0049800, Spipo17G0028000, Spipo23G0041700, Spipo7G0041000, Spipo13G0034800, Spipo3G0017200, Spipo8G0027700, Spipo14G0049500, Spipo1G0093700, Spipo3G0108400, Spipo18G0023300,
Spipo21G0034100, Spipo24G0014600, Spipo3G0032800, Spipo2G0114400

Solute transport > carrier-mediated transport > BART superfamily (18):
- Spipo1G0054100
- Spipo29G0011300
- Spipo4G0044500
- Spipo3G0023400
- Spipo4G0091500
- Spipo19G0020700
- Spipo21G0010500
- Spipo0G0181500
- Spipo4G0115600
- Spipo0G0150000
- Spipo27G0017300
- Spipo6G0057700
- Spipo0G0005400
- Spipo28G0006100
- Spipo15G0027400
- Spipo17G0018800
- Spipo4G0043200
- Spipo14G0039300

Solute transport > carrier-mediated transport > TOC superfamily (15):
Spipo0G0014500 Spipo0G0112200 Spipo14G0018900 Spipo14G0053800 Spipo16G0018800 Spipo18G0015600 Spipo19G0019200 Spipo24G0002500 Spipo25G0000900 Spipo26G0025500 Spipo2G0103600 Spipo3G0102300 Spipo4G0059100 Spipo4G0094000 Spipo8G0010300

Solute transport > carrier-mediated transport > IT superfamily (8):
Spipo0G0112000, Spipo0G0158400, Spipo0G0175500, Spipo12G0001800, Spipo19G0019900, Spipo1G0006000, Spipo1G0020200, Spipo20G0022300

Solute transport > carrier-mediated transport > CPA superfamily (19):
- Spipo2G0126600
- Spipo6G0003900
- Spipo20G0012600
- Spipo29G0015700
- Spipo27G0004700
- Spipo15G0011600
- Spipo3G0081700
- Spipo0G0067200
- Spipo16G0005400
- Spipo0G0153100
- Spipo12G0030600
- Spipo2G0057800
- Spipo5G0065500
- Spipo11G0052800
- Spipo6G0043500
- Spipo6G0036300
- Spipo29G0022900
- Spipo21G0031300
- Spipo10G0028900

Solute transport > carrier-mediated transport > CDF superfamily (21):
- Spipo0G0036600
- Spipo0G0056200
- Spipo10G0049200
- Spipo11G0036900
- Spipo11G0047900
- Spipo12G0059500
- Spipo15G0043200
- Spipo16G0038500
- Spipo16G0038600
- Spipo1G0077300
- Spipo20G0009700
- Spipo21G0000900
- Spipo22G0011900
- Spipo23G0001800
- Spipo26G0021300
- Spipo2G0064700
- Spipo5G0000400
- Spipo6G0039900
- Spipo6G0069700
- Spipo8G0061800
- Spipo9G0006000
